Organism: Bifidobacterium [indicum] DSM 20214 = LMG 11587. Proteins placed by automatic annotation (unreviewed entries).

Sub-pathway: CoA from (R)-pantothenate
Step 1 of 5: pantothenate kinase (EC 2.7.1.33). Genes: coaX (BINDI_0967, A0A087VV83)
  (R)-pantothenate + ATP = (R)-4'-phosphopantothenate + ADP + H(+) [RHEA:16373]
Step 4 of 5: pantetheine-phosphate adenylyltransferase (EC 2.7.7.3). Genes: coaD (BINDI_0225, A0A087VT20)
  (R)-4'-phosphopantetheine + ATP + H(+) = 3'-dephospho-CoA + diphosphate [RHEA:19801]
Step 5 of 5: dephospho-CoA kinase (EC 2.7.1.24). Genes: coaE (BINDI_0734, A0A087VUI2)
  3'-dephospho-CoA + ATP = ADP + CoA + H(+) [RHEA:18245]

Pathway: coenzyme A biosynthesis (cofactor biosynthesis) in Bifidobacterium [indicum] DSM 20214 = LMG 11587.
